A KEGG organism pathway
Organism: Williamsia herbipolensis (Prokaryotes > Bacteria > Actinomycetota > Williamsia)
Genes are placed on KEGG's reference pathway by orthology. The organism may not use every step.

## Reaction sequence 1
1. L-Valine <=> 3-Methyl-2-oxobutanoic acid. L-Valine + 2-Oxoglutarate <=> 3-Methyl-2-oxobutanoic acid + L-Glutamate (R01214, EC 2.6.1.42). Catalysed by branched-chain amino acid aminotransferase: OG579_04565.
2. 3-Methyl-2-oxobutanoic acid => 2-Dehydropantoate. 5,10-Methylenetetrahydrofolate + 3-Methyl-2-oxobutanoic acid + H2O <=> Tetrahydrofolate + 2-Dehydropantoate (R01226, EC 2.1.2.11). Catalysed by 3-methyl-2-oxobutanoate hydroxymethyltransferase: panB (OG579_04665).
3. 2-Dehydropantoate <=> (R)-Pantoate. (R)-Pantoate + NADP+ <=> 2-Dehydropantoate + NADPH + H+ (R02472, EC 1.1.1.169). Catalysed by 2-dehydropantoate 2-reductase: OG579_12420.
4. New starting compound: L-Aspartate => beta-Alanine. L-Aspartate <=> beta-Alanine + CO2 (R00489, EC 4.1.1.11). Catalysed by aspartate 1-decarboxylase: OG579_09515.
5. (R)-Pantoate + beta-Alanine => Pantothenate. ATP + (R)-Pantoate + beta-Alanine <=> AMP + Diphosphate + Pantothenate (R02473, EC 6.3.2.1). Catalysed by pantoate--beta-alanine ligase: panC (OG579_09520).

## Reaction sequence 2
1. Pantothenate => D-4'-Phosphopantothenate. ATP + Pantothenate <=> ADP + D-4'-Phosphopantothenate (R03018, EC 2.7.1.33). Catalysed by type I pantothenate kinase: coaA (OG579_20785); type III pantothenate kinase: OG579_09510.
2. D-4'-Phosphopantothenate => (R)-4'-Phosphopantothenoyl-L-cysteine. CTP + D-4'-Phosphopantothenate + L-Cysteine <=> CMP + Diphosphate + (R)-4'-Phosphopantothenoyl-L-cysteine (R04231, EC 6.3.2.5). Catalysed by phosphopantothenoylcysteine decarboxylase / phosphopantothenate---cysteine ligase: coaBC (OG579_01860).
3. (R)-4'-Phosphopantothenoyl-L-cysteine => Pantetheine 4'-phosphate. (R)-4'-Phosphopantothenoyl-L-cysteine <=> Pantetheine 4'-phosphate + CO2 (R03269, EC 4.1.1.36). Catalysed by phosphopantothenoylcysteine decarboxylase / phosphopantothenate---cysteine ligase: coaBC.
4. Pantetheine 4'-phosphate <=> Dephospho-CoA. ATP + Pantetheine 4'-phosphate <=> Diphosphate + Dephospho-CoA (R03035, EC 2.7.7.3). Catalysed by pantetheine-phosphate adenylyltransferase: coaD (OG579_00535).
5. Dephospho-CoA => CoA. ATP + Dephospho-CoA <=> ADP + CoA (R00130, EC 2.7.1.24). Catalysed by dephospho-CoA kinase: coaE (OG579_03705).

## Further reactions
  3-Aminopropanal => beta-Alanine. 3-Aminopropanal + NAD+ + H2O <=> beta-Alanine + NADH + H+ (R00904, EC 1.2.1.3). Catalysed by aldehyde dehydrogenase (NAD+): OG579_17395, OG579_07810, OG579_09160.
  CoA + Apo-[acyl-carrier protein] => Acyl-carrier protein + Adenosine 3',5'-bisphosphate. CoA + Apo-[acyl-carrier protein] <=> Adenosine 3',5'-bisphosphate + Acyl-carrier protein (R01625, EC 2.7.8.7). Catalysed by holo-[acyl-carrier protein] synthase: OG579_00230, OG579_10195.
  Pyruvate => (S)-2-Acetolactate. (S)-2-Acetolactate + CO2 <=> 2 Pyruvate (R00226, EC 2.2.1.6). Catalysed by acetolactate synthase I/II/III large subunit: OG579_05500; acetolactate synthase I/III small subunit: ilvN (OG579_05495).
  (S)-2-Acetolactate => (R)-2,3-Dihydroxy-3-methylbutanoate. (R)-2,3-Dihydroxy-3-methylbutanoate + NADP+ <=> (S)-2-Acetolactate + NADPH + H+ (R04439, EC 1.1.1.86). Catalysed by ketol-acid reductoisomerase: ilvC (OG579_05490).
  (R)-2,3-Dihydroxy-3-methylbutanoate => 3-Methyl-2-oxobutanoic acid. (R)-2,3-Dihydroxy-3-methylbutanoate <=> 3-Methyl-2-oxobutanoic acid + H2O (R04441, EC 4.2.1.9). Catalysed by dihydroxy-acid dehydratase: ilvD (OG579_02725), ilvD (OG579_05510).
  5,6-Dihydrouracil => 3-Ureidopropionate. 5,6-Dihydrouracil + H2O <=> 3-Ureidopropionate (R02269, EC 3.5.2.2). Catalysed by dihydropyrimidinase: hydA (OG579_20150).
  3-Ureidopropionate => beta-Alanine. 3-Ureidopropionate + H2O <=> beta-Alanine + CO2 + Ammonia (R00905, EC 3.5.1.6). Catalysed by beta-ureidopropionase: OG579_20155.
  Pantetheine => Pantetheine 4'-phosphate. ATP + Pantetheine <=> ADP + Pantetheine 4'-phosphate (R02971, EC 2.7.1.33). Catalysed by type I pantothenate kinase: coaA; type III pantothenate kinase: OG579_09510.
  N-((R)-Pantothenoyl)-L-cysteine => (R)-4'-Phosphopantothenoyl-L-cysteine. ATP + N-((R)-Pantothenoyl)-L-cysteine <=> ADP + (R)-4'-Phosphopantothenoyl-L-cysteine (R04391, EC 2.7.1.33). Catalysed by type I pantothenate kinase: coaA; type III pantothenate kinase: OG579_09510.

The pathway described above: Pantothenate and CoA biosynthesis - Williamsia herbipolensis
KEGG pathway whr00770
Class: Metabolism > Metabolism of cofactors and vitamins

## Modules complete in this genome
  Valine/isoleucine biosynthesis, pyruvate => valine / 2-oxobutanoate => isoleucine (M00019)
  Pantothenate biosynthesis, valine/L-aspartate => pantothenate (M00119)
  Coenzyme A biosynthesis, pantothenate => CoA (M00120)
